One carbon pool by folate in Rhodotorula toruloides
Subsystem of IMPORTMODELS (hanpo-GEM), a genome-scale metabolic model of Rhodotorula toruloides. It holds 25 reactions and 18 genes.

reaction | equation | compartment | EC | gene rule | PMID
r_0084: 5-formethyltetrahydrofolate cyclo-ligase | 5-formyltetrahydrofolic acid + ATP => 5,10-methenyl-THF + ADP + phosphate | cytoplasm | 6.3.3.2 | RHTO_04964 | -
r_0725: methenyltetrahydrofolate cyclohydrolase | 5,10-methenyl-THF + H2O <=> 10-formyl-THF + H+ | cytoplasm | 1.5.1.5, 3.5.4.9, 6.3.4.3 | RHTO_02988 | -
r_0499: glycinamide ribotide transformylase | 10-formyl-THF + 5-phospho-ribosyl-glycineamide => 5'-phosphoribosyl-N-formylglycineamide + H+ + THF | cytoplasm | 2.1.2.2 | RHTO_01888 | -
r_0446: formate-tetrahydrofolate ligase | ATP + formate + THF => 10-formyl-THF + ADP + phosphate | cytoplasm | 1.5.1.5, 3.5.4.9, 6.3.4.3 | RHTO_02988 | -
r_0912: phosphoribosylaminoimidazolecarboxamide formyltransferase | 10-formyl-THF + AICAR <=> phosphoribosyl-formamido-carboxamide + THF | cytoplasm | 2.1.2.3, 3.5.4.10 | RHTO_04819 | -
r_0570: inosine monophosphate cyclohydrolase | phosphoribosyl-formamido-carboxamide <=> H2O + IMP | cytoplasm | 2.1.2.3, 3.5.4.10 | RHTO_04819 | -
r_0502: glycine hydroxymethyltransferase | L-serine + THF <=> 5,10-methylenetetrahydrofolate + H2O + L-glycine | cytoplasm | 2.1.2.1 | RHTO_04131 | -
r_0080: 5,10-methylenetetrahydrofolate reductase (NADPH) | 5,10-methylenetetrahydrofolate + 2 H+ + NADPH => 5-methyltetrahydrofolate + NADP(+) | cytoplasm | 1.5.1.20 | RHTO_03105 or RHTO_04196 | -
r_0732: methylenetetrahydrofolate dehydrogenase (NADP) | 5,10-methylenetetrahydrofolate + NADP(+) <=> 5,10-methenyl-THF + NADPH | cytoplasm | 1.5.1.5, 3.5.4.9, 6.3.4.3 | RHTO_02988 | -
r_0731: methylenetetrahydrofolate dehydrogenase (NAD) | 5,10-methylenetetrahydrofolate + NAD => 5,10-methenyl-THF + NADH | cytoplasm | 1.5.1.15 | RHTO_05024 | -
r_1045: thymidylate synthase | 5,10-methylenetetrahydrofolate + dUMP => dihydrofolic acid + dTMP | cytoplasm | 2.1.1.45 | RHTO_07482 or RHTO_07483 | -
r_0344: dihydrofolate reductase | dihydrofolic acid + H+ + NADPH => NADP(+) + THF | cytoplasm | 1.5.1.3 | RHTO_02268 | -
r_0345: dihydrofolate reductase | dihydrofolic acid + H+ + NADPH => NADP(+) + THF | mitochondrion | 1.5.1.3 | RHTO_02268 | -
r_0733: methylenetetrahydrofolate dehydrogenase (NADP) | 5,10-methylenetetrahydrofolate + NADP(+) <=> 5,10-methenyl-THF + NADPH | mitochondrion | 1.5.1.5, 3.5.4.9, 6.3.4.3 | RHTO_02988 | -
r_0724: methenyltetrahydrifikate cyclohydrolase | 5,10-methenyl-THF + H2O <=> 10-formyl-THF + H+ | mitochondrion | 1.5.1.5, 3.5.4.9, 6.3.4.3 | RHTO_02988 | -
r_0447: formate-tetrahydrofolate ligase | ATP + formate + THF <=> 10-formyl-THF + ADP + phosphate | mitochondrion | 1.5.1.5, 3.5.4.9, 6.3.4.3 | RHTO_02988 | -
r_1030: tetrahydrofolate aminomethyltransferase | 5,10-methenyl-THF + H2O => 5-formyltetrahydrofolic acid + H+ | mitochondrion | 1.4.4.2, 1.8.1.4, 2.1.2.10 | RHTO_02808 and RHTO_01709 and RHTO_07893 and RHTO_06925 | -
r_0501: glycine cleavage system | L-glycine + NAD + THF => 5,10-methylenetetrahydrofolate + ammonium + CO2 + NADH | mitochondrion | 1.4.4.2, 1.8.1.4, 2.1.2.10 | RHTO_02808 and RHTO_01709 and RHTO_07893 and RHTO_06925 | -
r_0503: glycine hydroxymethyltransferase | L-serine + THF <=> 5,10-methylenetetrahydrofolate + H2O + L-glycine | mitochondrion | 2.1.2.1 | RHTO_04131 | -
r_0504: glycine-cleavage complex (lipoamide) | H+ + L-glycine + lipoamide => CO2 + S(8)-aminomethyldihydrolipoamide | mitochondrion | 1.4.4.2, 1.8.1.4, 2.1.2.10 | RHTO_02808 and RHTO_01709 and RHTO_07893 and RHTO_06925 | -
r_0509: glycine-cleavage system (lipoamide) | S(8)-aminomethyldihydrolipoamide + THF => 5,10-methylenetetrahydrofolate + ammonium + dihydrolipoamide | mitochondrion | 1.4.4.2, 1.8.1.4, 2.1.2.10 | RHTO_02808 and RHTO_01709 and RHTO_07893 and RHTO_06925 | -
r_0505: glycine-cleavage complex (lipoamide) | dihydrolipoamide + NAD => H+ + lipoamide + NADH | mitochondrion | 1.2.4.2, 1.4.4.2, 1.8.1.4, 2.1.2.10, 2.3.1.61 | (RHTO_02312 and RHTO_07893 and RHTO_04225) or (RHTO_02312 and RHTO_07893 and RHTO_07860) or (RHTO_02808 and RHTO_01709 and RHTO_07893 and RHTO_06925) or RHTO_07860 | -
r_0506: glycine-cleavage complex (lipoylprotein) | H+ + L-glycine + lipoylprotein => CO2 + S(8)-aminomethyldihydrolipoylprotein | mitochondrion | 1.4.4.2, 1.8.1.4, 2.1.2.10 | RHTO_02808 and RHTO_01709 and RHTO_07893 and RHTO_06925 | -
r_0507: glycine-cleavage complex (lipoylprotein) | S(8)-aminomethyldihydrolipoylprotein + THF => 5,10-methylenetetrahydrofolate + ammonium + dihydrolipoylprotein | mitochondrion | 1.4.4.2, 1.8.1.4, 2.1.2.10 | RHTO_02808 and RHTO_01709 and RHTO_07893 and RHTO_06925 | -
r_0508: glycine-cleavage complex (lipoylprotein) | dihydrolipoylprotein + NAD => H+ + lipoylprotein + NADH | mitochondrion | 1.4.4.2, 1.8.1.4, 2.1.2.10 | RHTO_02808 and RHTO_01709 and RHTO_07893 and RHTO_06925 | -